One subsystem of ecModel_batch (Yeast-Species-GEMs, ec_Dekkera_bruxellensis_GEM), a genome-scale metabolic model of Brettanomyces bruxellensis: 78 reactions and 12 genes.

1. IPS phospholipase C, EC 3.1.4.-
   H2O + mannosylinositol phosphorylceramide A (C24) => ceramide-1 (C24) + mannose-1D-myo-inositol 1-phosphate  (endoplasmic reticulum)
   Genes: ISC1

2. ceramide-1 hydroxylase (24C), EC 1.-.-.-
   ceramide-1 (C24) + H+ + NADPH + oxygen => ceramide-2 (C24) + H2O + NADP(+)  (endoplasmic reticulum)
   Genes: SUR2

3. dihydroceramidase, EC 3.5.1.-
   ceramide-2 (C24) => lignoceric acid + phytosphingosine  (endoplasmic reticulum)
   Genes: YDC1

4. dihydroceramidase, EC 3.5.1.-
   lignoceric acid + sphinganine => ceramide-1 (C24)  (endoplasmic reticulum)
   Genes: YDC1

5. dihydroceramidase (reversible), EC 3.5.1.-
   ceramide-1 (C24) => lignoceric acid + sphinganine  (endoplasmic reticulum)
   Genes: YDC1

6. phytoceramidase, EC 3.5.1.-
   lignoceric acid + phytosphingosine => ceramide-2 (C24)  (endoplasmic reticulum)
   Genes: YPC1

7. dihydroceramidase, EC 3.5.1.-
   cerotic acid + sphinganine => ceramide-1 (C26)  (endoplasmic reticulum)
   Genes: YDC1

8. ceramide-1 hydroxylase (26C), EC 1.-.-.-
   ceramide-1 (C26) + H+ + NADPH + oxygen => ceramide-2 (C26) + H2O + NADP(+)  (endoplasmic reticulum)
   Genes: SUR2

9. dihydroceramidase, EC 3.5.1.-
   ceramide-2 (C26) => cerotic acid + phytosphingosine  (endoplasmic reticulum)
   Genes: YDC1

10. sphingolipid long chain base kinase (phytosphingosine), EC 2.7.1.91
   ATP + phytosphingosine => ADP + H+ + phytosphingosine 1-phosphate  (endoplasmic reticulum)
   Genes: LCB5 or LCB4

11. Phytosphingosine phosphate lyase, EC 4.1.2.27
   phytosphingosine 1-phosphate => 2-hydroxyhexadecanal + O-phosphoethanolamine  (endoplasmic reticulum)
   Genes: DPL1

12. sphingoid base-phosphate phosphatase (phytosphingosine 1-phosphate), EC 3.1.3.-
   H2O + phytosphingosine 1-phosphate => phosphate + phytosphingosine  (endoplasmic reticulum)
   Genes: LCB3 or YSR3

13. dihydroceramidase (reversible), EC 3.5.1.-
   ceramide-1 (C26) => cerotic acid + sphinganine  (endoplasmic reticulum)
   Genes: YDC1

14. phytosphingosine synthesis, EC 1.-.-.-
   H+ + NADPH + oxygen + sphinganine => H2O + NADP(+) + phytosphingosine  (endoplasmic reticulum)
   Genes: SUR2

15. sphingolipid long chain base kinase (sphinganine), EC 2.7.1.91
   ATP + sphinganine => ADP + H+ + sphinganine 1-phosphate  (endoplasmic reticulum)
   Genes: LCB5 or LCB4

16. sphinganine phosphate lyase, EC 4.1.2.27
   sphinganine 1-phosphate => hexadecanal + O-phosphoethanolamine  (endoplasmic reticulum)
   Genes: DPL1

17. sphingoid base-phosphate phosphatase (sphinganine 1-phosphatase), EC 3.1.3.-
   H2O + sphinganine 1-phosphate => phosphate + sphinganine  (endoplasmic reticulum)
   Genes: LCB3 or YSR3

18. IPS phospholipase C, EC 3.1.4.-
   H2O + mannosylinositol phosphorylceramide A (C26) => ceramide-1 (C26) + mannose-1D-myo-inositol 1-phosphate  (endoplasmic reticulum)
   Genes: ISC1

19. IPS phospholipase C, EC 3.1.4.-
   H2O + mannosylinositol phosphorylceramide B' (C24) => ceramide-2' (C24) + mannose-1D-myo-inositol 1-phosphate  (endoplasmic reticulum)
   Genes: ISC1

20. IPS phospholipase C, EC 3.1.4.-
   H2O + mannosylinositol phosphorylceramide B' (C26) => ceramide-2' (C26) + mannose-1D-myo-inositol 1-phosphate  (endoplasmic reticulum)
   Genes: ISC1

21. IPS phospholipase C, EC 3.1.4.-
   H2O + mannosylinositol phosphorylceramide B (C24) => ceramide-2 (C24) + mannose-1D-myo-inositol 1-phosphate  (endoplasmic reticulum)
   Genes: ISC1

22. IPS phospholipase C, EC 3.1.4.-
   H2O + mannosylinositol phosphorylceramide B (C26) => ceramide-2 (C26) + mannose-1D-myo-inositol 1-phosphate  (endoplasmic reticulum)
   Genes: ISC1

23. IPS phospholipase C, EC 3.1.4.-
   H2O + mannosylinositol phosphorylceramide C (C24) => ceramide-3 (C24) + mannose-1D-myo-inositol 1-phosphate  (endoplasmic reticulum)
   Genes: ISC1

24. IPS phospholipase C, EC 3.1.4.-
   H2O + mannosylinositol phosphorylceramide C (C26) => ceramide-3 (C26) + mannose-1D-myo-inositol 1-phosphate  (endoplasmic reticulum)
   Genes: ISC1

25. IPS phospholipase C, EC 3.1.4.-
   H2O + mannosylinositol phosphorylceramide D (C24) => ceramide-4 (C24) + mannose-1D-myo-inositol 1-phosphate  (endoplasmic reticulum)
   Genes: ISC1

26. IPS phospholipase C, EC 3.1.4.-
   H2O + mannosylinositol phosphorylceramide D (C26) => ceramide-4 (C26) + mannose-1D-myo-inositol 1-phosphate  (endoplasmic reticulum)
   Genes: ISC1

27. IPS phospholipase C, EC 3.1.4.-
   H2O + inositol phosphomannosylinositol phosphoceramide A (C24) => ceramide-1 (C24) + mannose-(1D-myo-inositol 1-phosphate)2  (endoplasmic reticulum)
   Genes: ISC1

28. IPS phospholipase C, EC 3.1.4.-
   H2O + inositol phosphomannosylinositol phosphoceramide A (C26) => ceramide-1 (C26) + mannose-(1D-myo-inositol 1-phosphate)2  (endoplasmic reticulum)
   Genes: ISC1

29. IPS phospholipase C, EC 3.1.4.-
   H2O + inositol phosphomannosylinositol phosphoceramide B' (C24) => ceramide-2' (C24) + mannose-(1D-myo-inositol 1-phosphate)2  (endoplasmic reticulum)
   Genes: ISC1

30. IPS phospholipase C, EC 3.1.4.-
   H2O + inositol phosphomannosylinositol phosphoceramide B' (C26) => ceramide-2' (C26) + mannose-(1D-myo-inositol 1-phosphate)2  (endoplasmic reticulum)
   Genes: ISC1

31. IPS phospholipase C, EC 3.1.4.-
   H2O + inositol phosphomannosylinositol phosphoceramide B (C24) => ceramide-2 (C24) + mannose-(1D-myo-inositol 1-phosphate)2  (endoplasmic reticulum)
   Genes: ISC1

32. IPS phospholipase C, EC 3.1.4.-
   H2O + inositol phosphomannosylinositol phosphoceramide B (C26) => ceramide-2 (C26) + mannose-(1D-myo-inositol 1-phosphate)2  (endoplasmic reticulum)
   Genes: ISC1

33. IPS phospholipase C, EC 3.1.4.-
   H2O + inositol phosphomannosylinositol phosphoceramide C (C24) => ceramide-3 (C24) + mannose-(1D-myo-inositol 1-phosphate)2  (endoplasmic reticulum)
   Genes: ISC1

34. IPS phospholipase C, EC 3.1.4.-
   H2O + inositol phosphomannosylinositol phosphoceramide C (C26) => ceramide-3 (C26) + mannose-(1D-myo-inositol 1-phosphate)2  (endoplasmic reticulum)
   Genes: ISC1

35. IPS phospholipase C, EC 3.1.4.-
   H2O + inositol phosphomannosylinositol phosphoceramide D (C24) => ceramide-4 (C24) + mannose-(1D-myo-inositol 1-phosphate)2  (endoplasmic reticulum)
   Genes: ISC1

36. IPS phospholipase C, EC 3.1.4.-
   H2O + inositol phosphomannosylinositol phosphoceramide D (C26) => ceramide-4 (C26) + mannose-(1D-myo-inositol 1-phosphate)2  (endoplasmic reticulum)
   Genes: ISC1

37. IPS phospholipase C, EC 3.1.4.-
   H2O + inositol-P-ceramide A (C24) => 1D-myo-inositol 3-phosphate + ceramide-1 (C24)  (mitochondrion)
   Genes: ISC1

38. IPS phospholipase C, EC 3.1.4.-
   H2O + inositol-P-ceramide A (C26) => 1D-myo-inositol 3-phosphate + ceramide-1 (C26)  (mitochondrion)
   Genes: ISC1

39. IPS phospholipase C, EC 3.1.4.-
   H2O + inositol-P-ceramide B' (C24) => 1D-myo-inositol 3-phosphate + ceramide-2' (C24)  (mitochondrion)
   Genes: ISC1

40. IPS phospholipase C, EC 3.1.4.-
   H2O + inositol-P-ceramide B' (C26) => 1D-myo-inositol 3-phosphate + ceramide-2' (C26)  (mitochondrion)
   Genes: ISC1

41. IPS phospholipase C, EC 3.1.4.-
   H2O + inositol-P-ceramide B (C24) => 1D-myo-inositol 3-phosphate + ceramide-2 (C24)  (mitochondrion)
   Genes: ISC1

42. IPS phospholipase C, EC 3.1.4.-
   H2O + inositol-P-ceramide B (C26) => 1D-myo-inositol 3-phosphate + ceramide-2 (C26)  (mitochondrion)
   Genes: ISC1

43. IPS phospholipase C, EC 3.1.4.-
   H2O + inositol-P-ceramide C (C24) => 1D-myo-inositol 3-phosphate + ceramide-3 (C24)  (mitochondrion)
   Genes: ISC1

44. IPS phospholipase C, EC 3.1.4.-
   H2O + inositol-P-ceramide C (C26) => 1D-myo-inositol 3-phosphate + ceramide-3 (C26)  (mitochondrion)
   Genes: ISC1

45. IPS phospholipase C, EC 3.1.4.-
   H2O + inositol-P-ceramide D (C24) => 1D-myo-inositol 3-phosphate + ceramide-4 (C24)  (mitochondrion)
   Genes: ISC1

46. IPS phospholipase C, EC 3.1.4.-
   H2O + inositol-P-ceramide D (C26) => 1D-myo-inositol 3-phosphate + ceramide-4 (C26)  (mitochondrion)
   Genes: ISC1

47. IPS phospholipase C, EC 3.1.4.-
   H2O + mannosylinositol phosphorylceramide A (C24) => ceramide-1 (C24) + mannose-1D-myo-inositol 1-phosphate  (mitochondrion)
   Genes: ISC1

48. IPS phospholipase C, EC 3.1.4.-
   H2O + mannosylinositol phosphorylceramide A (C26) => ceramide-1 (C26) + mannose-1D-myo-inositol 1-phosphate  (mitochondrion)
   Genes: ISC1

49. IPS phospholipase C, EC 3.1.4.-
   H2O + mannosylinositol phosphorylceramide B' (C24) => ceramide-2' (C24) + mannose-1D-myo-inositol 1-phosphate  (mitochondrion)
   Genes: ISC1

50. IPS phospholipase C, EC 3.1.4.-
   H2O + mannosylinositol phosphorylceramide B' (C26) => ceramide-2' (C26) + mannose-1D-myo-inositol 1-phosphate  (mitochondrion)
   Genes: ISC1

51. IPS phospholipase C, EC 3.1.4.-
   H2O + mannosylinositol phosphorylceramide B (C24) => ceramide-2 (C24) + mannose-1D-myo-inositol 1-phosphate  (mitochondrion)
   Genes: ISC1

52. IPS phospholipase C, EC 3.1.4.-
   H2O + mannosylinositol phosphorylceramide B (C26) => ceramide-2 (C26) + mannose-1D-myo-inositol 1-phosphate  (mitochondrion)
   Genes: ISC1

53. IPS phospholipase C, EC 3.1.4.-
   H2O + mannosylinositol phosphorylceramide C (C24) => ceramide-3 (C24) + mannose-1D-myo-inositol 1-phosphate  (mitochondrion)
   Genes: ISC1

54. IPS phospholipase C, EC 3.1.4.-
   H2O + mannosylinositol phosphorylceramide C (C26) => ceramide-3 (C26) + mannose-1D-myo-inositol 1-phosphate  (mitochondrion)
   Genes: ISC1

55. IPS phospholipase C, EC 3.1.4.-
   H2O + mannosylinositol phosphorylceramide D (C24) => ceramide-4 (C24) + mannose-1D-myo-inositol 1-phosphate  (mitochondrion)
   Genes: ISC1

56. IPS phospholipase C, EC 3.1.4.-
   H2O + mannosylinositol phosphorylceramide D (C26) => ceramide-4 (C26) + mannose-1D-myo-inositol 1-phosphate  (mitochondrion)
   Genes: ISC1

57. IPS phospholipase C, EC 3.1.4.-
   H2O + inositol phosphomannosylinositol phosphoceramide A (C24) => ceramide-1 (C24) + mannose-(1D-myo-inositol 1-phosphate)2  (mitochondrion)
   Genes: ISC1

58. IPS phospholipase C, EC 3.1.4.-
   H2O + inositol phosphomannosylinositol phosphoceramide A (C26) => ceramide-1 (C26) + mannose-(1D-myo-inositol 1-phosphate)2  (mitochondrion)
   Genes: ISC1

59. IPS phospholipase C, EC 3.1.4.-
   H2O + inositol phosphomannosylinositol phosphoceramide B' (C24) => ceramide-2' (C24) + mannose-(1D-myo-inositol 1-phosphate)2  (mitochondrion)
   Genes: ISC1

60. IPS phospholipase C, EC 3.1.4.-
   H2O + inositol phosphomannosylinositol phosphoceramide B' (C26) => ceramide-2' (C26) + mannose-(1D-myo-inositol 1-phosphate)2  (mitochondrion)
   Genes: ISC1

61. IPS phospholipase C, EC 3.1.4.-
   H2O + inositol phosphomannosylinositol phosphoceramide B (C24) => ceramide-2 (C24) + mannose-(1D-myo-inositol 1-phosphate)2  (mitochondrion)
   Genes: ISC1

62. IPS phospholipase C, EC 3.1.4.-
   H2O + inositol phosphomannosylinositol phosphoceramide B (C26) => ceramide-2 (C26) + mannose-(1D-myo-inositol 1-phosphate)2  (mitochondrion)
   Genes: ISC1

63. IPS phospholipase C, EC 3.1.4.-
   H2O + inositol phosphomannosylinositol phosphoceramide C (C24) => ceramide-3 (C24) + mannose-(1D-myo-inositol 1-phosphate)2  (mitochondrion)
   Genes: ISC1

64. IPS phospholipase C, EC 3.1.4.-
   H2O + inositol phosphomannosylinositol phosphoceramide C (C26) => ceramide-3 (C26) + mannose-(1D-myo-inositol 1-phosphate)2  (mitochondrion)
   Genes: ISC1

65. IPS phospholipase C, EC 3.1.4.-
   H2O + inositol phosphomannosylinositol phosphoceramide D (C24) => ceramide-4 (C24) + mannose-(1D-myo-inositol 1-phosphate)2  (mitochondrion)
   Genes: ISC1

66. IPS phospholipase C, EC 3.1.4.-
   H2O + inositol phosphomannosylinositol phosphoceramide D (C26) => ceramide-4 (C26) + mannose-(1D-myo-inositol 1-phosphate)2  (mitochondrion)
   Genes: ISC1

67. IPS phospholipase C, EC 3.1.4.-
   H2O + inositol-P-ceramide A (C24) => 1D-myo-inositol 1-phosphate + ceramide-1 (C24)  (endoplasmic reticulum)
   Genes: ISC1

68. IPS phospholipase C, EC 3.1.4.-
   H2O + inositol-P-ceramide A (C26) => 1D-myo-inositol 1-phosphate + ceramide-1 (C26)  (endoplasmic reticulum)
   Genes: ISC1

69. IPS phospholipase C, EC 3.1.4.-
   H2O + inositol-P-ceramide B' (C24) => 1D-myo-inositol 1-phosphate + ceramide-2' (C24)  (endoplasmic reticulum)
   Genes: ISC1

70. IPS phospholipase C, EC 3.1.4.-
   H2O + inositol-P-ceramide B' (C26) => 1D-myo-inositol 1-phosphate + ceramide-2' (C26)  (endoplasmic reticulum)
   Genes: ISC1

71. IPS phospholipase C, EC 3.1.4.-
   H2O + inositol-P-ceramide B (C24) => 1D-myo-inositol 1-phosphate + ceramide-2 (C24)  (endoplasmic reticulum)
   Genes: ISC1

72. IPS phospholipase C, EC 3.1.4.-
   H2O + inositol-P-ceramide B (C26) => 1D-myo-inositol 1-phosphate + ceramide-2 (C26)  (endoplasmic reticulum)
   Genes: ISC1

73. IPS phospholipase C, EC 3.1.4.-
   H2O + inositol-P-ceramide C (C24) => 1D-myo-inositol 1-phosphate + ceramide-3 (C24)  (endoplasmic reticulum)
   Genes: ISC1

74. IPS phospholipase C, EC 3.1.4.-
   H2O + inositol-P-ceramide C (C26) => 1D-myo-inositol 1-phosphate + ceramide-3 (C26)  (endoplasmic reticulum)
   Genes: ISC1

75. IPS phospholipase C, EC 3.1.4.-
   H2O + inositol-P-ceramide D (C24) => 1D-myo-inositol 1-phosphate + ceramide-4 (C24)  (endoplasmic reticulum)
   Genes: ISC1

76. IPS phospholipase C, EC 3.1.4.-
   H2O + inositol-P-ceramide D (C26) => 1D-myo-inositol 1-phosphate + ceramide-4 (C26)  (endoplasmic reticulum)
   Genes: ISC1

77. serine palmitotransferase, EC 2.3.1.50
   L-serine + palmitoyl-CoA => 3-ketosphinganine + CO2 + CoA  (endoplasmic reticulum)
   Genes: LCB2 and LCB1

78. 3-dehydrosphinganine reductase, EC 1.1.1.102
   3-ketosphinganine + 2 H+ + NADPH => NADP(+) + sphinganine  (endoplasmic reticulum)
   Genes: TSC10

Subsystem: Sphingolipid metabolism